Protein assembly in Camelus dromedarius
Subsystem of 9838 (GEMsforTrophicLevels), a genome-scale metabolic model of Camelus dromedarius. It holds 23 reactions and 15 genes.

- 1827 ATP + 13 glycyl-tRNA(gly) + 1828 H2O + 63 L-alanyl-tRNA(ala) + 27 L-arginyl-tRNA(arg) + 17 L-asparaginyl-tRNA(asn) + 36 L-aspartyl-tRNA(asp) + 35 L-cysteinyl-tRNA(cys) + 20 L-glutaminyl-tRNA(gln) + 62 L-glutamyl-tRNA(glu) + 16 L-histidyl-tRNA(his) + 9 L-isoleucyl-tRNA(ile) + 64 L-leucyl-tRNA(leu) + 60 L-lysyl-tRNA(lys) + 7 L-methionyl-tRNA(met) + 35 L-phenylalanyl-tRNA(phe) + 24 L-prolyl-tRNA(pro) + 28 L-seryl-tRNA(ser) + 29 L-threonyl-tRNA(thr) + 2 L-tryptophanyl-tRNA(trp) + 19 L-tyrosyl-tRNA(tyr) + 43 L-valyl-tRNA(val) → 1827 ADP + albumin + 2425 H+ + 1827 Pi + 63 tRNA(ala) + 27 tRNA(arg) + 17 tRNA(asn) + 36 tRNA(asp) + 35 tRNA(cys) + 20 tRNA(gln) + 62 tRNA(glu) + 13 tRNA(gly) + 16 tRNA(his) + 9 tRNA(ile) + 64 tRNA(leu) + 60 tRNA(lys) + 7 tRNA(met) + 35 tRNA(phe) + 24 tRNA(pro) + 28 tRNA(ser) + 29 tRNA(thr) + 2 tRNA(trp) + 19 tRNA(tyr) + 43 tRNA(val) in the cytosol. HMR_5151, encoded by ALB.
- 1269 ATP + 16 glycyl-tRNA(gly) + 1270 H2O + 34 L-alanyl-tRNA(ala) + 16 L-arginyl-tRNA(arg) + 19 L-asparaginyl-tRNA(asn) + 25 L-aspartyl-tRNA(asp) + 3 L-cysteinyl-tRNA(cys) + 17 L-glutaminyl-tRNA(gln) + 29 L-glutamyl-tRNA(glu) + 9 L-histidyl-tRNA(his) + 20 L-isoleucyl-tRNA(ile) + 59 L-leucyl-tRNA(leu) + 26 L-lysyl-tRNA(lys) + 14 L-methionyl-tRNA(met) + 25 L-phenylalanyl-tRNA(phe) + 16 L-prolyl-tRNA(pro) + 30 L-seryl-tRNA(ser) + 29 L-threonyl-tRNA(thr) + 3 L-tryptophanyl-tRNA(trp) + 9 L-tyrosyl-tRNA(tyr) + 24 L-valyl-tRNA(val) → 1269 ADP + antichymotrypsin + 1680 H+ + 1269 Pi + 34 tRNA(ala) + 16 tRNA(arg) + 19 tRNA(asn) + 25 tRNA(asp) + 3 tRNA(cys) + 17 tRNA(gln) + 29 tRNA(glu) + 16 tRNA(gly) + 9 tRNA(his) + 20 tRNA(ile) + 59 tRNA(leu) + 26 tRNA(lys) + 14 tRNA(met) + 25 tRNA(phe) + 16 tRNA(pro) + 30 tRNA(ser) + 29 tRNA(thr) + 3 tRNA(trp) + 9 tRNA(tyr) + 24 tRNA(val) in the cytosol. HMR_5152, encoded by ENSCDRG00005001458 or ENSCDRG00005001475 or ENSCDRG00005001493 or ENSCDRG00005001507 or ENSCDRG00005009510.
- 1254 ATP + 24 glycyl-tRNA(gly) + 1255 H2O + 26 L-alanyl-tRNA(ala) + 7 L-arginyl-tRNA(arg) + 19 L-asparaginyl-tRNA(asn) + 24 L-aspartyl-tRNA(asp) + 3 L-cysteinyl-tRNA(cys) + 18 L-glutaminyl-tRNA(gln) + 32 L-glutamyl-tRNA(glu) + 13 L-histidyl-tRNA(his) + 20 L-isoleucyl-tRNA(ile) + 51 L-leucyl-tRNA(leu) + 34 L-lysyl-tRNA(lys) + 10 L-methionyl-tRNA(met) + 27 L-phenylalanyl-tRNA(phe) + 19 L-prolyl-tRNA(pro) + 25 L-seryl-tRNA(ser) + 30 L-threonyl-tRNA(thr) + 3 L-tryptophanyl-tRNA(trp) + 6 L-tyrosyl-tRNA(tyr) + 27 L-valyl-tRNA(val) → 1254 ADP + antitrypsin + 1657 H+ + 1254 Pi + 26 tRNA(ala) + 7 tRNA(arg) + 19 tRNA(asn) + 24 tRNA(asp) + 3 tRNA(cys) + 18 tRNA(gln) + 32 tRNA(glu) + 24 tRNA(gly) + 13 tRNA(his) + 20 tRNA(ile) + 51 tRNA(leu) + 34 tRNA(lys) + 10 tRNA(met) + 27 tRNA(phe) + 19 tRNA(pro) + 25 tRNA(ser) + 30 tRNA(thr) + 3 tRNA(trp) + 6 tRNA(tyr) + 27 tRNA(val) in the cytosol. HMR_5153, encoded by SERPINA1.
- 13683 ATP + 207 glycyl-tRNA(gly) + 13684 H2O + 275 L-alanyl-tRNA(ala) + 150 L-arginyl-tRNA(arg) + 247 L-asparaginyl-tRNA(asn) + 233 L-aspartyl-tRNA(asp) + 25 L-cysteinyl-tRNA(cys) + 230 L-glutaminyl-tRNA(gln) + 298 L-glutamyl-tRNA(glu) + 115 L-histidyl-tRNA(his) + 285 L-isoleucyl-tRNA(ile) + 533 L-leucyl-tRNA(leu) + 357 L-lysyl-tRNA(lys) + 79 L-methionyl-tRNA(met) + 224 L-phenylalanyl-tRNA(phe) + 171 L-prolyl-tRNA(pro) + 392 L-seryl-tRNA(ser) + 300 L-threonyl-tRNA(thr) + 37 L-tryptophanyl-tRNA(trp) + 151 L-tyrosyl-tRNA(tyr) + 252 L-valyl-tRNA(val) → 13683 ADP + apoB100 + 18220 H+ + 13683 Pi + 275 tRNA(ala) + 150 tRNA(arg) + 247 tRNA(asn) + 233 tRNA(asp) + 25 tRNA(cys) + 230 tRNA(gln) + 298 tRNA(glu) + 207 tRNA(gly) + 115 tRNA(his) + 285 tRNA(ile) + 533 tRNA(leu) + 357 tRNA(lys) + 79 tRNA(met) + 224 tRNA(phe) + 171 tRNA(pro) + 392 tRNA(ser) + 300 tRNA(thr) + 37 tRNA(trp) + 151 tRNA(tyr) + 252 tRNA(val) in the cytosol. HMR_5154, encoded by APOB.
- 372 ATP + 6 glycyl-tRNA(gly) + 373 H2O + 11 L-alanyl-tRNA(ala) + 9 L-arginyl-tRNA(arg) + L-asparaginyl-tRNA(asn) + 8 L-aspartyl-tRNA(asp) + 2 L-cysteinyl-tRNA(cys) + 7 L-glutaminyl-tRNA(gln) + 5 L-glutamyl-tRNA(glu) + L-histidyl-tRNA(his) + 4 L-isoleucyl-tRNA(ile) + 20 L-leucyl-tRNA(leu) + 4 L-lysyl-tRNA(lys) + 5 L-methionyl-tRNA(met) + 3 L-phenylalanyl-tRNA(phe) + 9 L-prolyl-tRNA(pro) + 8 L-seryl-tRNA(ser) + 6 L-threonyl-tRNA(thr) + 4 L-tyrosyl-tRNA(tyr) + 11 L-valyl-tRNA(val) → 372 ADP + apo-[ACP] + 496 H+ + 372 Pi + 11 tRNA(ala) + 9 tRNA(arg) + tRNA(asn) + 8 tRNA(asp) + 2 tRNA(cys) + 7 tRNA(gln) + 5 tRNA(glu) + 6 tRNA(gly) + tRNA(his) + 4 tRNA(ile) + 20 tRNA(leu) + 4 tRNA(lys) + 5 tRNA(met) + 3 tRNA(phe) + 9 tRNA(pro) + 8 tRNA(ser) + 6 tRNA(thr) + 4 tRNA(tyr) + 11 tRNA(val) in the cytosol. HMR_5155, no gene assigned.
- 261 ATP + 3 glycyl-tRNA(gly) + 262 H2O + 3 L-alanyl-tRNA(ala) + L-arginyl-tRNA(arg) + L-asparaginyl-tRNA(asn) + 13 L-aspartyl-tRNA(asp) + L-cysteinyl-tRNA(cys) + 3 L-glutaminyl-tRNA(gln) + 9 L-glutamyl-tRNA(glu) + L-histidyl-tRNA(his) + 8 L-isoleucyl-tRNA(ile) + 10 L-leucyl-tRNA(leu) + 7 L-lysyl-tRNA(lys) + 5 L-methionyl-tRNA(met) + 3 L-phenylalanyl-tRNA(phe) + 5 L-prolyl-tRNA(pro) + 3 L-seryl-tRNA(ser) + L-threonyl-tRNA(thr) + 4 L-tyrosyl-tRNA(tyr) + 6 L-valyl-tRNA(val) → 261 ADP + 334 H+ + mitoApo-[ACP] + 261 Pi + 3 tRNA(ala) + tRNA(arg) + tRNA(asn) + 13 tRNA(asp) + tRNA(cys) + 3 tRNA(gln) + 9 tRNA(glu) + 3 tRNA(gly) + tRNA(his) + 8 tRNA(ile) + 10 tRNA(leu) + 7 tRNA(lys) + 5 tRNA(met) + 3 tRNA(phe) + 5 tRNA(pro) + 3 tRNA(ser) + tRNA(thr) + 4 tRNA(tyr) + 6 tRNA(val) in the cytosol. HMR_5156, no gene assigned.
- 303 ATP + 5 glycyl-tRNA(gly) + 304 H2O + 7 L-alanyl-tRNA(ala) + 2 L-arginyl-tRNA(arg) + L-asparaginyl-tRNA(asn) + 4 L-aspartyl-tRNA(asp) + 8 L-glutaminyl-tRNA(gln) + 8 L-glutamyl-tRNA(glu) + L-isoleucyl-tRNA(ile) + 15 L-leucyl-tRNA(leu) + 6 L-lysyl-tRNA(lys) + 3 L-methionyl-tRNA(met) + 4 L-phenylalanyl-tRNA(phe) + 5 L-prolyl-tRNA(pro) + 9 L-seryl-tRNA(ser) + 10 L-threonyl-tRNA(thr) + L-tryptophanyl-tRNA(trp) + 5 L-tyrosyl-tRNA(tyr) + 7 L-valyl-tRNA(val) → 303 ADP + apoC2 + 400 H+ + 303 Pi + 7 tRNA(ala) + 2 tRNA(arg) + tRNA(asn) + 4 tRNA(asp) + 8 tRNA(gln) + 8 tRNA(glu) + 5 tRNA(gly) + tRNA(ile) + 15 tRNA(leu) + 6 tRNA(lys) + 3 tRNA(met) + 4 tRNA(phe) + 5 tRNA(pro) + 9 tRNA(ser) + 10 tRNA(thr) + tRNA(trp) + 5 tRNA(tyr) + 7 tRNA(val) in the cytosol. HMR_5158, encoded by APOC2.
- 8022 ATP + 262 glycyl-tRNA(gly) + 8023 H2O + 134 L-alanyl-tRNA(ala) + 134 L-arginyl-tRNA(arg) + 138 L-asparaginyl-tRNA(asn) + 176 L-aspartyl-tRNA(asp) + 48 L-cysteinyl-tRNA(cys) + 110 L-glutaminyl-tRNA(gln) + 186 L-glutamyl-tRNA(glu) + 62 L-histidyl-tRNA(his) + 104 L-isoleucyl-tRNA(ile) + 166 L-leucyl-tRNA(leu) + 154 L-lysyl-tRNA(lys) + 48 L-methionyl-tRNA(met) + 98 L-phenylalanyl-tRNA(phe) + 114 L-prolyl-tRNA(pro) + 278 L-seryl-tRNA(ser) + 182 L-threonyl-tRNA(thr) + 60 L-tryptophanyl-tRNA(trp) + 98 L-tyrosyl-tRNA(tyr) + 122 L-valyl-tRNA(val) → 8022 ADP + fibrinogen + 10622 H+ + 8022 Pi + 134 tRNA(ala) + 134 tRNA(arg) + 138 tRNA(asn) + 176 tRNA(asp) + 48 tRNA(cys) + 110 tRNA(gln) + 186 tRNA(glu) + 262 tRNA(gly) + 62 tRNA(his) + 104 tRNA(ile) + 166 tRNA(leu) + 154 tRNA(lys) + 48 tRNA(met) + 98 tRNA(phe) + 114 tRNA(pro) + 278 tRNA(ser) + 182 tRNA(thr) + 60 tRNA(trp) + 98 tRNA(tyr) + 122 tRNA(val) in the cytosol. HMR_5160, encoded by ENSCDRG00005016051.
- 1218 ATP + 31 glycyl-tRNA(gly) + 1219 H2O + 30 L-alanyl-tRNA(ala) + 9 L-arginyl-tRNA(arg) + 21 L-asparaginyl-tRNA(asn) + 25 L-aspartyl-tRNA(asp) + 12 L-cysteinyl-tRNA(cys) + 17 L-glutaminyl-tRNA(gln) + 25 L-glutamyl-tRNA(glu) + 13 L-histidyl-tRNA(his) + 18 L-isoleucyl-tRNA(ile) + 31 L-leucyl-tRNA(leu) + 35 L-lysyl-tRNA(lys) + 5 L-methionyl-tRNA(met) + 8 L-phenylalanyl-tRNA(phe) + 21 L-prolyl-tRNA(pro) + 18 L-seryl-tRNA(ser) + 22 L-threonyl-tRNA(thr) + 8 L-tryptophanyl-tRNA(trp) + 21 L-tyrosyl-tRNA(tyr) + 36 L-valyl-tRNA(val) → 1218 ADP + 1618 H+ + haptoglobin + 1218 Pi + 30 tRNA(ala) + 9 tRNA(arg) + 21 tRNA(asn) + 25 tRNA(asp) + 12 tRNA(cys) + 17 tRNA(gln) + 25 tRNA(glu) + 31 tRNA(gly) + 13 tRNA(his) + 18 tRNA(ile) + 31 tRNA(leu) + 35 tRNA(lys) + 5 tRNA(met) + 8 tRNA(phe) + 21 tRNA(pro) + 18 tRNA(ser) + 22 tRNA(thr) + 8 tRNA(trp) + 21 tRNA(tyr) + 36 tRNA(val) in the cytosol. HMR_5161, no gene assigned.
- 2430 ATP + 62 glycyl-tRNA(gly) + 2431 H2O + 37 L-alanyl-tRNA(ala) + 42 L-arginyl-tRNA(arg) + 40 L-asparaginyl-tRNA(asn) + 36 L-aspartyl-tRNA(asp) + 48 L-cysteinyl-tRNA(cys) + 31 L-glutaminyl-tRNA(gln) + 56 L-glutamyl-tRNA(glu) + 24 L-histidyl-tRNA(his) + 22 L-isoleucyl-tRNA(ile) + 48 L-leucyl-tRNA(leu) + 49 L-lysyl-tRNA(lys) + 11 L-methionyl-tRNA(met) + 21 L-phenylalanyl-tRNA(phe) + 69 L-prolyl-tRNA(pro) + 56 L-seryl-tRNA(ser) + 61 L-threonyl-tRNA(thr) + 19 L-tryptophanyl-tRNA(trp) + 30 L-tyrosyl-tRNA(tyr) + 48 L-valyl-tRNA(val) → 2430 ADP + 3239 H+ + 2430 Pi + plasminogen + 37 tRNA(ala) + 42 tRNA(arg) + 40 tRNA(asn) + 36 tRNA(asp) + 48 tRNA(cys) + 31 tRNA(gln) + 56 tRNA(glu) + 62 tRNA(gly) + 24 tRNA(his) + 22 tRNA(ile) + 48 tRNA(leu) + 49 tRNA(lys) + 11 tRNA(met) + 21 tRNA(phe) + 69 tRNA(pro) + 56 tRNA(ser) + 61 tRNA(thr) + 19 tRNA(trp) + 30 tRNA(tyr) + 48 tRNA(val) in the cytosol. HMR_5162, encoded by ENSCDRG00005013803.
- 1866 ATP + 49 glycyl-tRNA(gly) + 1867 H2O + 42 L-alanyl-tRNA(ala) + 44 L-arginyl-tRNA(arg) + 25 L-asparaginyl-tRNA(asn) + 35 L-aspartyl-tRNA(asp) + 26 L-cysteinyl-tRNA(cys) + 26 L-glutaminyl-tRNA(gln) + 51 L-glutamyl-tRNA(glu) + 13 L-histidyl-tRNA(his) + 22 L-isoleucyl-tRNA(ile) + 51 L-leucyl-tRNA(leu) + 29 L-lysyl-tRNA(lys) + 9 L-methionyl-tRNA(met) + 21 L-phenylalanyl-tRNA(phe) + 33 L-prolyl-tRNA(pro) + 38 L-seryl-tRNA(ser) + 36 L-threonyl-tRNA(thr) + 14 L-tryptophanyl-tRNA(trp) + 21 L-tyrosyl-tRNA(tyr) + 37 L-valyl-tRNA(val) → 1866 ADP + 2475 H+ + 1866 Pi + prothrombin + 42 tRNA(ala) + 44 tRNA(arg) + 25 tRNA(asn) + 35 tRNA(asp) + 26 tRNA(cys) + 26 tRNA(gln) + 51 tRNA(glu) + 49 tRNA(gly) + 13 tRNA(his) + 22 tRNA(ile) + 51 tRNA(leu) + 29 tRNA(lys) + 9 tRNA(met) + 21 tRNA(phe) + 33 tRNA(pro) + 38 tRNA(ser) + 36 tRNA(thr) + 14 tRNA(trp) + 21 tRNA(tyr) + 37 tRNA(val) in the cytosol. HMR_5163, encoded by F2.
- 2094 ATP + 52 glycyl-tRNA(gly) + 2095 H2O + 61 L-alanyl-tRNA(ala) + 27 L-arginyl-tRNA(arg) + 34 L-asparaginyl-tRNA(asn) + 45 L-aspartyl-tRNA(asp) + 40 L-cysteinyl-tRNA(cys) + 17 L-glutaminyl-tRNA(gln) + 42 L-glutamyl-tRNA(glu) + 19 L-histidyl-tRNA(his) + 15 L-isoleucyl-tRNA(ile) + 65 L-leucyl-tRNA(leu) + 58 L-lysyl-tRNA(lys) + 10 L-methionyl-tRNA(met) + 28 L-phenylalanyl-tRNA(phe) + 32 L-prolyl-tRNA(pro) + 41 L-seryl-tRNA(ser) + 30 L-threonyl-tRNA(thr) + 8 L-tryptophanyl-tRNA(trp) + 26 L-tyrosyl-tRNA(tyr) + 48 L-valyl-tRNA(val) → [apotransferin] + 2094 ADP + 2790 H+ + 2094 Pi + 61 tRNA(ala) + 27 tRNA(arg) + 34 tRNA(asn) + 45 tRNA(asp) + 40 tRNA(cys) + 17 tRNA(gln) + 42 tRNA(glu) + 52 tRNA(gly) + 19 tRNA(his) + 15 tRNA(ile) + 65 tRNA(leu) + 58 tRNA(lys) + 10 tRNA(met) + 28 tRNA(phe) + 32 tRNA(pro) + 41 tRNA(ser) + 30 tRNA(thr) + 8 tRNA(trp) + 26 tRNA(tyr) + 48 tRNA(val) in the cytosol. HMR_5164, encoded by TFRC.
- 951 ATP + 18 glycyl-tRNA(gly) + 952 H2O + 39 L-alanyl-tRNA(ala) + 34 L-arginyl-tRNA(arg) + L-asparaginyl-tRNA(asn) + 11 L-aspartyl-tRNA(asp) + 2 L-cysteinyl-tRNA(cys) + 32 L-glutaminyl-tRNA(gln) + 40 L-glutamyl-tRNA(glu) + 2 L-histidyl-tRNA(his) + 2 L-isoleucyl-tRNA(ile) + 41 L-leucyl-tRNA(leu) + 13 L-lysyl-tRNA(lys) + 8 L-methionyl-tRNA(met) + 4 L-phenylalanyl-tRNA(phe) + 8 L-prolyl-tRNA(pro) + 14 L-seryl-tRNA(ser) + 12 L-threonyl-tRNA(thr) + 8 L-tryptophanyl-tRNA(trp) + 4 L-tyrosyl-tRNA(tyr) + 24 L-valyl-tRNA(val) → 951 ADP + apoE + 1264 H+ + 951 Pi + 39 tRNA(ala) + 34 tRNA(arg) + tRNA(asn) + 11 tRNA(asp) + 2 tRNA(cys) + 32 tRNA(gln) + 40 tRNA(glu) + 18 tRNA(gly) + 2 tRNA(his) + 2 tRNA(ile) + 41 tRNA(leu) + 13 tRNA(lys) + 8 tRNA(met) + 4 tRNA(phe) + 8 tRNA(pro) + 14 tRNA(ser) + 12 tRNA(thr) + 8 tRNA(trp) + 4 tRNA(tyr) + 24 tRNA(val) in the cytosol. HMR_5165, encoded by APOE.
- 801 ATP + 11 glycyl-tRNA(gly) + 802 H2O + 23 L-alanyl-tRNA(ala) + 17 L-arginyl-tRNA(arg) + 5 L-asparaginyl-tRNA(asn) + 16 L-aspartyl-tRNA(asp) + 19 L-glutaminyl-tRNA(gln) + 30 L-glutamyl-tRNA(glu) + 6 L-histidyl-tRNA(his) + 41 L-leucyl-tRNA(leu) + 22 L-lysyl-tRNA(lys) + 4 L-methionyl-tRNA(met) + 8 L-phenylalanyl-tRNA(phe) + 10 L-prolyl-tRNA(pro) + 16 L-seryl-tRNA(ser) + 12 L-threonyl-tRNA(thr) + 5 L-tryptophanyl-tRNA(trp) + 7 L-tyrosyl-tRNA(tyr) + 15 L-valyl-tRNA(val) → 801 ADP + apoA1 + 1061 H+ + 801 Pi + 23 tRNA(ala) + 17 tRNA(arg) + 5 tRNA(asn) + 16 tRNA(asp) + 19 tRNA(gln) + 30 tRNA(glu) + 11 tRNA(gly) + 6 tRNA(his) + 41 tRNA(leu) + 22 tRNA(lys) + 4 tRNA(met) + 8 tRNA(phe) + 10 tRNA(pro) + 16 tRNA(ser) + 12 tRNA(thr) + 5 tRNA(trp) + 7 tRNA(tyr) + 15 tRNA(val) in the cytosol. HMR_5166 (EC 3.4.24.19), encoded by BMP1.
- 315 ATP + 5 glycyl-tRNA(gly) + 316 H2O + 8 L-alanyl-tRNA(ala) + 3 L-asparaginyl-tRNA(asn) + 7 L-aspartyl-tRNA(asp) + 5 L-cysteinyl-tRNA(cys) + 5 L-glutaminyl-tRNA(gln) + 10 L-glutamyl-tRNA(glu) + L-histidyl-tRNA(his) + 4 L-isoleucyl-tRNA(ile) + 6 L-leucyl-tRNA(leu) + 12 L-lysyl-tRNA(lys) + 3 L-methionyl-tRNA(met) + 9 L-phenylalanyl-tRNA(phe) + 3 L-prolyl-tRNA(pro) + 7 L-seryl-tRNA(ser) + 4 L-threonyl-tRNA(thr) + L-tryptophanyl-tRNA(trp) + L-tyrosyl-tRNA(tyr) + 11 L-valyl-tRNA(val) → 315 ADP + 415 H+ + 315 Pi + thioredoxin + 8 tRNA(ala) + 3 tRNA(asn) + 7 tRNA(asp) + 5 tRNA(cys) + 5 tRNA(gln) + 10 tRNA(glu) + 5 tRNA(gly) + tRNA(his) + 4 tRNA(ile) + 6 tRNA(leu) + 12 tRNA(lys) + 3 tRNA(met) + 9 tRNA(phe) + 3 tRNA(pro) + 7 tRNA(ser) + 4 tRNA(thr) + tRNA(trp) + tRNA(tyr) + 11 tRNA(val) in the cytosol. HMR_5167, no gene assigned. PMID 14702039, 15164053, 16097034, 1874447, 1998498, 2176490, 2785919, 3170595.
- 498 ATP + 10 glycyl-tRNA(gly) + 499 H2O + 11 L-alanyl-tRNA(ala) + 9 L-arginyl-tRNA(arg) + 4 L-asparaginyl-tRNA(asn) + 12 L-aspartyl-tRNA(asp) + 3 L-cysteinyl-tRNA(cys) + 10 L-glutaminyl-tRNA(gln) + 6 L-glutamyl-tRNA(glu) + 3 L-histidyl-tRNA(his) + 9 L-isoleucyl-tRNA(ile) + 15 L-leucyl-tRNA(leu) + 11 L-lysyl-tRNA(lys) + 4 L-methionyl-tRNA(met) + 6 L-phenylalanyl-tRNA(phe) + 12 L-prolyl-tRNA(pro) + 8 L-seryl-tRNA(ser) + 12 L-threonyl-tRNA(thr) + 2 L-tryptophanyl-tRNA(trp) + 2 L-tyrosyl-tRNA(tyr) + 17 L-valyl-tRNA(val) → 498 ADP + 666 H+ + mitothioredoxin + 498 Pi + 11 tRNA(ala) + 9 tRNA(arg) + 4 tRNA(asn) + 12 tRNA(asp) + 3 tRNA(cys) + 10 tRNA(gln) + 6 tRNA(glu) + 10 tRNA(gly) + 3 tRNA(his) + 9 tRNA(ile) + 15 tRNA(leu) + 11 tRNA(lys) + 4 tRNA(met) + 6 tRNA(phe) + 12 tRNA(pro) + 8 tRNA(ser) + 12 tRNA(thr) + 2 tRNA(trp) + 2 tRNA(tyr) + 17 tRNA(val) in the cytosol. HMR_5168, no gene assigned. PMID 10591208, 12032145, 12080052, 15461802, 15489334, 16195549.
- 855 ATP + 21 glycyl-tRNA(gly) + 856 H2O + 21 L-alanyl-tRNA(ala) + 20 L-arginyl-tRNA(arg) + 11 L-asparaginyl-tRNA(asn) + 10 L-aspartyl-tRNA(asp) + 5 L-cysteinyl-tRNA(cys) + 17 L-glutaminyl-tRNA(gln) + 22 L-glutamyl-tRNA(glu) + 6 L-histidyl-tRNA(his) + 10 L-isoleucyl-tRNA(ile) + 31 L-leucyl-tRNA(leu) + 19 L-lysyl-tRNA(lys) + 12 L-methionyl-tRNA(met) + 6 L-phenylalanyl-tRNA(phe) + 12 L-prolyl-tRNA(pro) + 20 L-seryl-tRNA(ser) + 12 L-threonyl-tRNA(thr) + 5 L-tryptophanyl-tRNA(trp) + 4 L-tyrosyl-tRNA(tyr) + 21 L-valyl-tRNA(val) → 855 ADP + 1147 H+ + 855 Pi + STAR + 21 tRNA(ala) + 20 tRNA(arg) + 11 tRNA(asn) + 10 tRNA(asp) + 5 tRNA(cys) + 17 tRNA(gln) + 22 tRNA(glu) + 21 tRNA(gly) + 6 tRNA(his) + 10 tRNA(ile) + 31 tRNA(leu) + 19 tRNA(lys) + 12 tRNA(met) + 6 tRNA(phe) + 12 tRNA(pro) + 20 tRNA(ser) + 12 tRNA(thr) + 5 tRNA(trp) + 4 tRNA(tyr) + 21 tRNA(val) in the cytosol. HMR_5169, no gene assigned.
- 579 ATP + 13 glycyl-tRNA(gly) + 580 H2O + 10 L-alanyl-tRNA(ala) + 4 L-arginyl-tRNA(arg) + 3 L-asparaginyl-tRNA(asn) + 9 L-aspartyl-tRNA(asp) + 8 L-cysteinyl-tRNA(cys) + 4 L-glutaminyl-tRNA(gln) + 11 L-glutamyl-tRNA(glu) + 3 L-histidyl-tRNA(his) + 12 L-isoleucyl-tRNA(ile) + 28 L-leucyl-tRNA(leu) + 11 L-lysyl-tRNA(lys) + 4 L-methionyl-tRNA(met) + 5 L-phenylalanyl-tRNA(phe) + 19 L-prolyl-tRNA(pro) + 20 L-seryl-tRNA(ser) + 10 L-threonyl-tRNA(thr) + 3 L-tryptophanyl-tRNA(trp) + 4 L-tyrosyl-tRNA(tyr) + 12 L-valyl-tRNA(val) → 579 ADP + GM2A + 767 H+ + 579 Pi + 10 tRNA(ala) + 4 tRNA(arg) + 3 tRNA(asn) + 9 tRNA(asp) + 8 tRNA(cys) + 4 tRNA(gln) + 11 tRNA(glu) + 13 tRNA(gly) + 3 tRNA(his) + 12 tRNA(ile) + 28 tRNA(leu) + 11 tRNA(lys) + 4 tRNA(met) + 5 tRNA(phe) + 19 tRNA(pro) + 20 tRNA(ser) + 10 tRNA(thr) + 3 tRNA(trp) + 4 tRNA(tyr) + 12 tRNA(val) in the cytosol. HMR_5170, no gene assigned.
- 975 ATP + 28 glycyl-tRNA(gly) + 976 H2O + 38 L-alanyl-tRNA(ala) + 23 L-arginyl-tRNA(arg) + 5 L-asparaginyl-tRNA(asn) + 14 L-aspartyl-tRNA(asp) + 6 L-cysteinyl-tRNA(cys) + 7 L-glutaminyl-tRNA(gln) + 15 L-glutamyl-tRNA(glu) + 10 L-histidyl-tRNA(his) + 6 L-isoleucyl-tRNA(ile) + 37 L-leucyl-tRNA(leu) + 14 L-lysyl-tRNA(lys) + 14 L-methionyl-tRNA(met) + 10 L-phenylalanyl-tRNA(phe) + 26 L-prolyl-tRNA(pro) + 25 L-seryl-tRNA(ser) + 10 L-threonyl-tRNA(thr) + 3 L-tryptophanyl-tRNA(trp) + 14 L-tyrosyl-tRNA(tyr) + 20 L-valyl-tRNA(val) → 975 ADP + apocytochrome-C + 1308 H+ + 975 Pi + 38 tRNA(ala) + 23 tRNA(arg) + 5 tRNA(asn) + 14 tRNA(asp) + 6 tRNA(cys) + 7 tRNA(gln) + 15 tRNA(glu) + 28 tRNA(gly) + 10 tRNA(his) + 6 tRNA(ile) + 37 tRNA(leu) + 14 tRNA(lys) + 14 tRNA(met) + 10 tRNA(phe) + 26 tRNA(pro) + 25 tRNA(ser) + 10 tRNA(thr) + 3 tRNA(trp) + 14 tRNA(tyr) + 20 tRNA(val) in the cytosol. HMR_5171, no gene assigned.
- 1050 ATP + 18 glycyl-tRNA(gly) + 1051 H2O + 22 L-alanyl-tRNA(ala) + 12 L-arginyl-tRNA(arg) + 12 L-asparaginyl-tRNA(asn) + 26 L-aspartyl-tRNA(asp) + 6 L-cysteinyl-tRNA(cys) + 14 L-glutaminyl-tRNA(gln) + 15 L-glutamyl-tRNA(glu) + 9 L-histidyl-tRNA(his) + 12 L-isoleucyl-tRNA(ile) + 39 L-leucyl-tRNA(leu) + 18 L-lysyl-tRNA(lys) + 8 L-methionyl-tRNA(met) + 20 L-phenylalanyl-tRNA(phe) + 15 L-prolyl-tRNA(pro) + 31 L-seryl-tRNA(ser) + 25 L-threonyl-tRNA(thr) + 7 L-tryptophanyl-tRNA(trp) + 13 L-tyrosyl-tRNA(tyr) + 28 L-valyl-tRNA(val) → 1050 ADP + glycogenin + 1389 H+ + 1050 Pi + 22 tRNA(ala) + 12 tRNA(arg) + 12 tRNA(asn) + 26 tRNA(asp) + 6 tRNA(cys) + 14 tRNA(gln) + 15 tRNA(glu) + 18 tRNA(gly) + 9 tRNA(his) + 12 tRNA(ile) + 39 tRNA(leu) + 18 tRNA(lys) + 8 tRNA(met) + 20 tRNA(phe) + 15 tRNA(pro) + 31 tRNA(ser) + 25 tRNA(thr) + 7 tRNA(trp) + 13 tRNA(tyr) + 28 tRNA(val) in the cytosol. HMR_5172, no gene assigned. PMID 10395894, 10721716, 15489334, 8602861, 8661012.
- 1404 ATP + 28 glycyl-tRNA(gly) + 1405 H2O + 31 L-alanyl-tRNA(ala) + 19 L-arginyl-tRNA(arg) + 19 L-asparaginyl-tRNA(asn) + 27 L-aspartyl-tRNA(asp) + 19 L-cysteinyl-tRNA(cys) + 16 L-glutaminyl-tRNA(gln) + 34 L-glutamyl-tRNA(glu) + 13 L-histidyl-tRNA(his) + 29 L-isoleucyl-tRNA(ile) + 47 L-leucyl-tRNA(leu) + 33 L-lysyl-tRNA(lys) + 15 L-methionyl-tRNA(met) + 22 L-phenylalanyl-tRNA(phe) + 20 L-prolyl-tRNA(pro) + 37 L-seryl-tRNA(ser) + 18 L-threonyl-tRNA(thr) + 14 L-tyrosyl-tRNA(tyr) + 27 L-valyl-tRNA(val) → 1404 ADP + 1863 H+ + 1404 Pi + PPARA + 31 tRNA(ala) + 19 tRNA(arg) + 19 tRNA(asn) + 27 tRNA(asp) + 19 tRNA(cys) + 16 tRNA(gln) + 34 tRNA(glu) + 28 tRNA(gly) + 13 tRNA(his) + 29 tRNA(ile) + 47 tRNA(leu) + 33 tRNA(lys) + 15 tRNA(met) + 22 tRNA(phe) + 20 tRNA(pro) + 37 tRNA(ser) + 18 tRNA(thr) + 14 tRNA(tyr) + 27 tRNA(val) in the cytosol. HMR_5173, no gene assigned.
- 1425 ATP + 32 glycyl-tRNA(gly) + 1426 H2O + 34 L-alanyl-tRNA(ala) + 22 L-arginyl-tRNA(arg) + 20 L-asparaginyl-tRNA(asn) + 22 L-aspartyl-tRNA(asp) + 10 L-cysteinyl-tRNA(cys) + 13 L-glutaminyl-tRNA(gln) + 31 L-glutamyl-tRNA(glu) + 16 L-histidyl-tRNA(his) + 25 L-isoleucyl-tRNA(ile) + 38 L-leucyl-tRNA(leu) + 35 L-lysyl-tRNA(lys) + 7 L-methionyl-tRNA(met) + 21 L-phenylalanyl-tRNA(phe) + 20 L-prolyl-tRNA(pro) + 43 L-seryl-tRNA(ser) + 25 L-threonyl-tRNA(thr) + 9 L-tryptophanyl-tRNA(trp) + 17 L-tyrosyl-tRNA(tyr) + 35 L-valyl-tRNA(val) → 1425 ADP + 1904 H+ + LPL + 1425 Pi + 34 tRNA(ala) + 22 tRNA(arg) + 20 tRNA(asn) + 22 tRNA(asp) + 10 tRNA(cys) + 13 tRNA(gln) + 31 tRNA(glu) + 32 tRNA(gly) + 16 tRNA(his) + 25 tRNA(ile) + 38 tRNA(leu) + 35 tRNA(lys) + 7 tRNA(met) + 21 tRNA(phe) + 20 tRNA(pro) + 43 tRNA(ser) + 25 tRNA(thr) + 9 tRNA(trp) + 17 tRNA(tyr) + 35 tRNA(val) in the cytosol. HMR_5174, no gene assigned.
- 0.6 alanine + 0.377 arginine + 0.2881 asparagine + 0.359 aspartate + 0.145 cysteine + 0.386 glutamate + 0.322 glutamine + 0.538 glycine + 0.143 histidine + 0.324 isoleucine + 0.564 leucine + 0.57 lysine + 0.138 methionine + 0.219 phenylalanine + 0.313 proline + 0.43 serine + 0.386 threonine + 0.044 tryptophan + 0.182 tyrosine + 0.416 valine → [protein] in the cytosol. PROTEIN BS, no gene assigned.

Genes: ALB, ENSCDRG00005001458, ENSCDRG00005001475, ENSCDRG00005001493, ENSCDRG00005001507, ENSCDRG00005009510, SERPINA1, APOB, APOC2, ENSCDRG00005016051, ENSCDRG00005013803, F2, TFRC, APOE, BMP1